One subsystem of Gut microbiome atlas model msp_1716, a genome-scale metabolic model of unclassified Roseburia (metagenomic species pangenome msp_1716): 16 reactions.
The model file names no subsystems; reactions are grouped by the subsystem or pathway that their identifiers have in BiGG, VMH, KEGG or MetaCyc, so a group may be only a fragment of its pathway.

- H2O + NAD → AMP + Nicotinamide ribonucleotide in the cytosol. NAD+ phosphohydrolase (EC 3.6.1.22, 3.6.1.9), no gene assigned.
- ATP + Nicotinamide ribonucleotide ⇌ NAD + PPi in the cytosol. ATP:nicotinamide-nucleotide adenylyltransferase (EC 2.7.7.1, 2.7.7.18), no gene assigned.
- H2O + Nicotinamide ribonucleotide → NH3 + Nicotinate ribonucleotide in the cytosol. Nicotinamide-D-ribonucleotide amidohydrolase (EC 3.5.1.42), no gene assigned.
- PPi + Nicotinate ribonucleotide ⇌ H+ + PRPP + Niacin in the cytosol. Nicotinate D-ribonucleotide:pyrophosphate phosphoribosyltransferase (EC 2.4.2.11), no gene assigned.
- CO2 + PPi + Nicotinate ribonucleotide ⇌ 2 H+ + PRPP + Quinolinate in the cytosol. Nicotinate-nucleotide:pyrophosphate phosphoribosyltransferase (EC 2.4.2.19), no gene assigned.
- Phosphate + Nicotinate D-ribonucleoside ⇌ Niacin + Ribose 1-phosphate in the cytosol. Nicotinate D-ribonucleoside:orthophosphate ribosyltransferase (EC 2.4.2.1), no gene assigned.
- Phosphate + N-Ribosylnicotinamide ⇌ Nicotinamide + Ribose 1-phosphate in the cytosol. N-Ribosylnicotinamide:orthophosphate ribosyltransferase (EC 2.4.2.1), no gene assigned.
- ATP + Nicotinate ribonucleotide ⇌ PPi + Deamido-NAD in the cytosol. ATP:nicotinamide-nucleotide adenylyltransferase (EC 2.7.7.1, 2.7.7.18), no gene assigned.
- H2O + ATP + L-Glutamine + Deamido-NAD → NAD + PPi + AMP + L-Glutamate in the cytosol. Deamido-NAD+:L-glutamine amido-ligase (AMP-forming) (EC 6.3.5.1), no gene assigned.
- H2O + Deamido-NAD → AMP + Nicotinate ribonucleotide in the cytosol. Deamino-NAD+ nucleotidohydrolase (EC 3.6.1.9, 3.6.1.22), no gene assigned.
- H2O + Nicotinate ribonucleotide → Phosphate + H+ + Nicotinate D-ribonucleoside in the cytosol. Nicotinate D-ribonucleotide phosphohydrolase (EC 3.1.3.5), no gene assigned.
- H2O + Nicotinamide ribonucleotide → Phosphate + H+ + N-Ribosylnicotinamide in the cytosol. Nicotinamide ribonucleotide phosphohydrolase (EC 3.1.3.5), no gene assigned.
- ATP + NAD → NADP + ADP in the cytosol. ATP:NAD+ 2'-phosphotransferase (EC 2.7.1.23), no gene assigned.
- O2 + L-Aspartate → H2O2 + H+ + Iminoaspartate in the cytosol. L-aspartate oxidase (EC 1.4.3.16), no gene assigned.
- Glycerone-phosphate + Iminoaspartate → 2 H2O + Phosphate + H+ + Quinolinate in the cytosol. quinolinate synthase (EC 2.5.1.72), no gene assigned.
- 2,3-Dimethylmalate ⇌ H2O + Dimethylmaleic acid in the cytosol. 2,3-Dimethylmalate hydro-lyase (EC 4.2.1.85), no gene assigned.

Subsystem: Nicotinate and nicotinamide metabolism